Sulfur relay system - Streptomyces paludis
KEGG pathway spad04122
Organism: Streptomyces paludis (Prokaryotes > Bacteria > Actinomycetota > Streptomyces)
Genes are placed on KEGG's reference pathway by orthology. The organism may not use every step.
Only part of this genome's gene assignments is listed here.
Class: Genetic Information Processing > Folding, sorting and degradation

Ubiquitin and ubiquitin-like proteins (Ubls) are signalling messengers that control many cellular functions, such as cell proliferation, apoptosis, and DNA repair. It is suggested that Ub-protein modification evolved from prokaryotic sulfurtransfer systems. Molybdenum cofactor (Moco) and thiamin are sulfur-containing cofactors whose biosynthesis includes a key sulfur transfer step that uses unique sulfur carrier proteins, MoaD and ThiS. Ubiquitin, MoaD, and ThiS are all structurally related proteins whose C-termini are activated through adenylation by homologous E1-like enzymes. s2T biosynthesis may share similar chemistry with Moco and thiamin synthesis. In Saccharomyces cerevisiae, Urm1 and Uba4 function as part of a ubl protein conjugation system, though they have sequence homology to bacterial sulfur-transfer enzymes and the ability to function in sulfur transfer.

[Interactions and regulation (reference wiring, genes placed by orthology)]
- DVK44_06695 [iscS]/DVK44_25350 [iscS] activates DVK44_18585 [TST] group (DVK44_18585 [TST], DVK44_26895 [TST], DVK44_33170 [TST], DVK44_34455 [TST], DVK44_34505 [TST]).
- DVK44_18570 [moaD] binds DVK44_23445 [moeZR].
- DVK44_18570 [moaD] activates DVK44_23560 [MOCS2B].
- DVK44_06695 [iscS]/DVK44_25350 [iscS] activates DVK44_23445 [moeZR].

[Genes]
- DVK44_25360: tRNA 2-thiouridine(34) synthase MnmA [K00566; EC 2.8.1.13]
- DVK44_18585: sulfurtransferase [K01011; EC 2.8.1.1, 2.8.1.2]
- DVK44_26895: sulfurtransferase [K01011; EC 2.8.1.1, 2.8.1.2]
- DVK44_33170: sulfurtransferase [K01011; EC 2.8.1.1, 2.8.1.2]
- DVK44_34455: sulfurtransferase [K01011; EC 2.8.1.1, 2.8.1.2]
- DVK44_34505: sulfurtransferase [K01011; EC 2.8.1.1, 2.8.1.2]
- thiS (DVK44_06490): sulfur carrier protein [K03154]
- DVK44_23560: molybdenum cofactor biosynthesis protein MoaE [K03635; EC 2.8.1.12]
- DVK44_18570: MoaD/ThiS family protein [K03636]
- moaC (DVK44_20250): cyclic pyranopterin monophosphate synthase MoaC [K03637; EC 4.6.1.17]
- DVK44_05145: GTP 3',8-cyclase MoaA [K03639; EC 4.1.99.22]
- DVK44_23700: radical SAM protein [K03639; EC 4.1.99.22]
- DVK44_06695: aminotransferase class V-fold PLP-dependent enzyme [K04487; EC 2.8.1.7]
- DVK44_25350: cysteine desulfurase [K04487; EC 2.8.1.7]
- DVK44_10520: peptidase [K21140; EC 3.13.1.6]
- DVK44_23445: adenylyltransferase/sulfurtransferase MoeZ [K21147; EC 2.7.7.80, 2.7.7.-, 2.8.1.11, 2.8.1.-]
- DVK44_10510: cysteine synthase [K21148; EC 2.5.1.113]
